L-methionine biosynthesis via salvage pathway in Bilifractor porci

Class: Amino-acid biosynthesis. Proteins placed by automatic annotation (unreviewed entries).

Sub-pathway: L-methionine from S-methyl-5-thio-alpha-D-ribose 1-phosphate
Step 1 of 6: S-methyl-5-thioribose-1-phosphate isomerase (EC 5.3.1.23). Genes: mtnA (FYJ60_01975, A0A7X2P7E9)
  5-(methylsulfanyl)-alpha-D-ribose 1-phosphate = 5-(methylsulfanyl)-D-ribulose 1-phosphate [RHEA:19989]

Not placed at a step:
Other members. Genes: FYJ60_04950 (A0A7X2P8G4)
